One subsystem of AGORA2 Staphylococcus xylosus ERR2221122, a genome-scale metabolic model of Staphylococcus xylosus ERR2221122, version 2.01: 7 reactions and 4 genes.

reaction | equation | compartment | EC | gene rule | PMID
geranylgeranyltranstransferase | 2-trans,6-trans,10-trans-geranylgeranyl diphosphate(3-) + Isopentenyl diphosphate → all-trans-Pentaprenyl diphosphate + Diphosphate | cytosol | 2.5.1.81 | ERR2221122.contigs.RAST.CDS.2242 or ERR2221122.contigs.RAST.CDS.2240 | -
trans-pentaprenyltranstransferase | Isopentenyl diphosphate + all-trans-Pentaprenyl diphosphate → all-trans-Hexaprenyl diphosphate + Diphosphate | cytosol | 2.5.1.90 | ERR2221122.contigs.RAST.CDS.2242 or ERR2221122.contigs.RAST.CDS.2240 | -
trans-hexaprenyltranstransferase | all-trans-Hexaprenyl diphosphate + Isopentenyl diphosphate → all-trans-Heptaprenyl diphosphate + Diphosphate | cytosol | 2.5.1.30 | ERR2221122.contigs.RAST.CDS.2240 and ERR2221122.contigs.RAST.CDS.2242 | -
all-trans-Heptaprenyltransferase | all-trans-Heptaprenyl diphosphate + Isopentenyl diphosphate → all-trans-Octaprenyl diphosphate + Diphosphate | cytosol | 2.5.1.90 | - | -
2-C-methyl-D-erythritol 4-phosphate cytidylyltransferase | 2-C-methyl-D-erythritol 4-phosphate + CTP + H+ → 4-(cytidine 5-diphospho)-2-C-methyl-D-erythritol + Diphosphate | cytosol | 2.7.7.60 | ERR2221122.contigs.RAST.CDS.817 | -
4-(cytidine 5-diphospho)-2-C-methyl-D-erythritol kinase | 4-(cytidine 5-diphospho)-2-C-methyl-D-erythritol + ATP → 2-phospho-4-(cytidine 5-diphospho)-2-C-methyl-D-erythritol + ADP + H+ | cytosol | 2.7.1.148 | ERR2221122.contigs.RAST.CDS.93 | -
prenyl transferase | Farnesyl diphosphate + 4 Isopentenyl diphosphate → all-trans-Heptaprenyl diphosphate + 4 Diphosphate | cytosol | 2.5.1.30 | - | -

Genes: ERR2221122.contigs.RAST.CDS.93, ERR2221122.contigs.RAST.CDS.2242, ERR2221122.contigs.RAST.CDS.2240, ERR2221122.contigs.RAST.CDS.817

Subsystem: Terpenoid backbone biosynthesis